DTDP-L-rhamnose biosynthesis in Pacificibacter marinus

Class: Carbohydrate biosynthesis. Proteins placed by automatic annotation (unreviewed entries).

Member: dTDP-4-dehydrorhamnose 3,5-epimerase (EC 5.1.3.13). Genes: rfbC_1 (PAM7971_03094, A0A1Y5TBN8), rfbC_2 (PAM7971_03738, A0A1Y5TWD8)
  dTDP-4-dehydro-6-deoxy-alpha-D-glucose = dTDP-4-dehydro-beta-L-rhamnose [RHEA:16969]
Member: dTDP-4-dehydrorhamnose reductase (EC 1.1.1.133). Genes: rfbD_1 (PAM7971_03096, A0A1Y5TBL1), rfbD_2 (PAM7971_03740, A0A1Y5TR08)
  dTDP-beta-L-rhamnose + NADP(+) = dTDP-4-dehydro-beta-L-rhamnose + NADPH + H(+) [RHEA:21796]
